Motor proteins - Hemitrygon akajei (red stingray)
KEGG pathway haka04814
Organism: Hemitrygon akajei (red stingray) (Eukaryotes > Animals > other Vertebrates > Cartilaginous fishes)
Projected from a reference pathway through KEGG orthologs, so not all of it need apply to this organism.
Class: Cellular Processes > Cell motility

## Genes
* 140726062: dynactin 1 [K04648]
* 140728137: myosin light chain 1 [K05738]
* 140742091: troponin C, slow skeletal and cardiac muscles [K05865]
* 140728058: tubulin alpha-4A chain-like isoform X1 [K07374]
* 140728059: tubulin alpha-1D chain-like [K07374]
* 140728060: tubulin alpha-1D chain-like [K07374]
* 140717758: tubulin beta chain isoform X1 [K07375]
* 140728371: tubulin beta-5 chain-like [K07375]
* 140730971: tubulin beta chain-like isoform X1 [K07375]
* 140742220: tubulin beta-2A chain isoform X1 [K07375]
* myo3b (140728487): myosin III [K08834; EC 2.7.11.1]
* myo3a (140732540): myosin III [K08834; EC 2.7.11.1]
* 140735710: tropomyosin 3 [K09290]
* 140738399: myosin regulatory light chain 2 [K10351]
* 140739952: actin, other eukaryote [K10355]
* myo1ea (140718784): unconventional myosin-Ie isoform X1 [K10356]
* myo5aa (140718873): myosin V [K10357]
* myo5c (140718875): myosin V [K10357]
* myo5b (140737611): myosin V [K10357]
* 140740315: myosin V [K10357]
* 140730810: myosin VI [K10358]
* myo7aa (140727055): myosin VIIa [K10359]
* myo9aa (140714059): myosin IX [K10360]
* 140739874: myosin IX [K10360]
* myo15b (140714920): myosin XV [K10361]
* myo15aa (140735606): myosin XV [K10361]
* myo18ab (140731712): myosin XVIII [K10362]
* 140738519: myosin XVIII [K10362]
* capza1b (140717233): F-actin-capping protein subunit alpha [K10364]
* 140734875: F-actin-capping protein subunit alpha [K10364]
* 140742155: F-actin-capping protein subunit alpha [K10364]
* capzb (140718315): F-actin-capping protein subunit beta [K10365]
* tnnt1 (140719296): troponin T, slow skeletal muscle [K10372]
* tpm1 (140714087): tropomyosin 1 [K10373]
* 140737710: tropomyosin 1 [K10373]
* 140740045: tropomyosin 4 [K10375]
* tubg1 (140741532): tubulin gamma [K10389]
* tubd1 (140736309): tubulin delta [K10390]
* tube1 (140733707): tubulin epsilon [K10391]
* kif1b (140718442): kinesin family member 1 [K10392]
* kif1aa (140725355): kinesin family member 1 [K10392]
* kif2c (140736877): kinesin family member 2/24 [K10393]
* 140737672: kinesin family member 2/24 [K10393]
* kif2a (140737826): kinesin family member 2/24 [K10393]
* kif3a (140739235): kinesin family member 3A [K10394]
* kif4 (140734331): kinesin family member 4 [K10395]
* kif5c (140714648): kinesin family member 5 (plus-end-directed kinesin ATPase) [K10396; EC 5.6.1.3]
* 140732318: kinesin family member 5 (plus-end-directed kinesin ATPase) [K10396; EC 5.6.1.3]
* kif5ab (140741256): kinesin family member 5 (plus-end-directed kinesin ATPase) [K10396; EC 5.6.1.3]
* kif9 (140729496): kinesin-like protein KIF9 isoform X1 [K10397]
* kif11 (140715382): kinesin family member 11 [K10398]
* kif15 (140742188): kinesin family member 15 [K10400]
* 140719431: kinesin family member 18A [K10401]
* kif18a (140729667): kinesin family member 18A [K10401]
* kif22 (140719123): kinesin family member 22 [K10403]
* kif26ab (140724939): kinesin family member 26 [K10404]
* kif26ba (140730270): kinesin family member 26 [K10404]
* kifc1 (140721619): kinesin family member C1 (minus-end-directed kinesin ATPase) [K10405; EC 5.6.1.4]
* kifc3 (140740516): kinesin family member C2/C3 [K10406]
* klc3 (140718999): kinesin light chain [K10407]
* klc1a (140724930): kinesin light chain [K10407]
* klc1b (140733228): kinesin light chain [K10407]
* dnah5 (140713823): dynein axonemal heavy chain [K10408]
* dnah9 (140714571): dynein axonemal heavy chain [K10408]
* 140714860: dynein axonemal heavy chain [K10408]
* dnah7 (140728352): dynein axonemal heavy chain [K10408]
* dnah9l (140728457): dynein axonemal heavy chain [K10408]
* dnah2 (140729371): dynein axonemal heavy chain [K10408]
* dnah6 (140729796): dynein axonemal heavy chain [K10408]
* dnah10 (140730939): dynein axonemal heavy chain [K10408]
* dnah5l (140732534): dynein axonemal heavy chain [K10408]
* 140732658: dynein axonemal heavy chain [K10408]
* 140732659: dynein axonemal heavy chain [K10408]
* 140732660: dynein axonemal heavy chain [K10408]
* dnah3 (140735420): dynein axonemal heavy chain [K10408]
* 140740481: dynein axonemal heavy chain [K10408]
* dnah12 (140741820): dynein axonemal heavy chain [K10408]
* dnah1 (140741941): dynein axonemal heavy chain [K10408]
* dnai1.2 (140737690): dynein axonemal intermediate chain 1 [K10409]
* 140732839: axonemal dynein light intermediate polypeptide 1-like [K10410]
* dnal1 (140725247): dynein axonemal light chain 1 [K10411]
* dync1h1 (140724894): dynein cytoplasmic 1 heavy chain [K10413]
* dync2h1 (140726780): dynein cytoplasmic 2 heavy chain [K10414]
* dync2li1 (140730351): dynein cytoplasmic 2 light intermediate chain [K10417]
* dynlt1a (140715897): dynein light chain Tctex-type 1/3 [K10420]
* dynlt3 (140727798): dynein light chain Tctex-type 1/3 [K10420]
* 140730784: dynein light chain Tctex-type 1/3 [K10420]
* dctn2 (140741262): dynactin 2 [K10424]
* dctn3 (140737693): dynactin 3 [K10425]
* dctn4 (140739133): dynactin 4 [K10426]
* dctn5 (140735639): dynactin 5 [K10427]
* dctn6 (140726464): dynactin 6 [K10428]
* dnai2b (140714665): dynein axonemal intermediate chain 2 [K11143]
* cenpe (140713838): centromeric protein E [K11498]
* tnni2a.1 (140729556): troponin I, fast skeletal muscle [K12043]
* 140717143: troponin T, cardiac muscle [K12045]
* acta2 (140715328): actin, aortic smooth muscle [K12313]
* 140717715: actin, alpha cardiac muscle 1-like [K12314]
* myo10 (140713585): myosin X [K12559]
* 140727238: myosin X [K12559]
* 140726337: myosin regulatory light chain 5 [K12753]
* myl7 (140733650): myosin regulatory light chain 7 [K12754]
* 140736120: myosin regulatory light chain 9 [K12755]
* 140731417: myosin regulatory light chain 10 [K12756]
* 140726855: myosin regulatory light chain 12 [K12757]
* 140719153: fast skeletal myosin light chain 2 [K12758]
* 140726352: protein HOOK3 [K16536]
* 140734765: beta-centractin-like isoform X1 [K16575]
* actr10 (140725007): actin-related protein 10 [K16576]
* kif23 (140718642): kinesin family member 23 [K17387]
* myo16 (140726593): myosin XVI [K17481]
* kif13a (140713638): kinesin family member 13 [K17914]
* 140730856: kinesin family member 13 [K17914]
* kif14 (140737190): kinesin family member 14 [K17915]
* kif16ba (140730592): kinesin family member 16B [K17916]
* kif25 (140730140): kinesin family member 25 [K18627]
* kif7 (140718918): kinesin family member 7 [K18806]
* kif3ca (140733576): kinesin family member 3C [K20197]
* kif17 (140718228): kinesin family member 17 [K20198]
* 140725310: myosin VIIb [K21868]
* kif21b (140717188): kinesin family member 21 [K24185]
* kif21a (140738645): kinesin family member 21 [K24185]
* 140741055: kinesin family member 27 [K24186]
* dnai3 (140736687): dynein axonemal intermediate chain 3 [K24722]
* dnai4 (140737046): dynein axonemal intermediate chain 4 [K24723]
* kifap3a (140737087): kinesin-associated protein 3 [K25388]
* 140736883: dynein light chain Tctex-type 4 [K25420]
* dynlt5 (140736586): dynein light chain Tctex-type 5 [K25421]
* myo19 (140731764): myosin XIX [K25838]
* kif19 (140714664): kinesin family member 19 [K26157]
* 140735557: kinesin family member 19 [K26157]
